L-serine biosynthesis in Kushneria phyllosphaerae

Class: Amino-acid biosynthesis. Proteins placed by automatic annotation (unreviewed entries).

Sub-pathway: L-serine from 3-phospho-D-glycerate
Step 1 of 3: phosphoglycerate dehydrogenase (EC 1.1.1.95); 2-oxoglutarate reductase (EC 1.1.1.399). Genes: serA_1 (KSP9073_00641, A0A2R8CIC6)
  (2R)-3-phosphoglycerate + NAD(+) = 3-phosphooxypyruvate + NADH + H(+) [RHEA:12641]
  (R)-2-hydroxyglutarate + NAD(+) = 2-oxoglutarate + NADH + H(+) [RHEA:49612]
Step 2 of 3: phosphoserine transaminase (EC 2.6.1.52). Genes: serC (KSP9073_03081, A0A2R8CQ49)
  O-phospho-L-serine + 2-oxoglutarate = 3-phosphooxypyruvate + L-glutamate [RHEA:14329]
  4-(phosphooxy)-L-threonine + 2-oxoglutarate = (R)-3-hydroxy-2-oxo-4-phosphooxybutanoate + L-glutamate [RHEA:16573]
Step 3 of 3: phosphoserine phosphatase (EC 3.1.3.3). Genes: serB2 (KSP9073_02519, A0A2R8CNY2)
  O-phospho-D-serine + H2O = D-serine + phosphate [RHEA:24873]
  O-phospho-L-serine + H2O = L-serine + phosphate [RHEA:21208]
